Pathway: D-Amino acid metabolism - Iamia sp. SCSIO 61187
KEGG pathway iam00470
Organism: Iamia sp. SCSIO 61187 (Prokaryotes > Bacteria > Actinomycetota > Iamia)
Projected from a reference pathway through KEGG orthologs, so not all of it need apply to this organism.
Class: Metabolism > Metabolism of other amino acids

## Reactions
- D-Arginine => 5-Guanidino-2-oxopentanoate. D-Arginine + Acceptor + H2O <=> 5-Guanidino-2-oxopentanoate + Ammonia + Reduced acceptor (R11018, EC 1.4.99.6). Catalysed by D-arginine dehydrogenase: HC251_23840.
- L-Alanine <=> D-Alanine (R00401, EC 5.1.1.1). Catalysed by alanine racemase: HC251_03310.
- D-Alanine => D-Alanyl-D-alanine. ATP + 2 D-Alanine <=> ADP + Orthophosphate + D-Alanyl-D-alanine (R01150, EC 6.3.2.4). Catalysed by D-alanine-D-alanine ligase: HC251_14950.
- D-Glutamine => D-Glutamate. D-Glutamine + H2O <=> D-Glutamate + Ammonia (R01579, EC 3.5.1.2). Catalysed by phosphoribosylformylglycinamidine synthase subunit PurQ / glutaminase: purQ (HC251_01415).
- D-Glutamate => UDP-N-acetylmuramoyl-L-alanyl-D-glutamate. ATP + UDP-N-acetylmuramoyl-L-alanine + D-Glutamate <=> ADP + Orthophosphate + UDP-N-acetylmuramoyl-L-alanyl-D-glutamate (R02783, EC 6.3.2.9). Catalysed by UDP-N-acetylmuramoylalanine--D-glutamate ligase: murD (HC251_16695).
- L-Glutamate <=> D-Glutamate (R00260, EC 5.1.1.3). Catalysed by glutamate racemase: HC251_15320.
- L-Ornithine <=> D-Ornithine (R00672, EC 5.1.1.12). Catalysed by ornithine racemase: HC251_16785.
- LL-2,6-Diaminoheptanedioate <=> meso-2,6-Diaminoheptanedioate (R02735, EC 5.1.1.7). Catalysed by diaminopimelate epimerase: dapF (HC251_09685).
- meso-2,6-Diaminoheptanedioate => L-Lysine. meso-2,6-Diaminoheptanedioate <=> L-Lysine + CO2 (R00451, EC 4.1.1.20). Catalysed by diaminopimelate decarboxylase: lysA (HC251_03285).
